Pathway: Propanoate metabolism - Corynebacterium glucuronolyticum
KEGG pathway cglu00640
Organism: Corynebacterium glucuronolyticum (Prokaryotes > Bacteria > Actinomycetota > Corynebacterium)
Projected from a reference pathway through KEGG orthologs, so not all of it need apply to this organism.
Class: Metabolism > Carbohydrate metabolism

Propanoyl-CoA metabolism, propanoyl-CoA => succinyl-CoA (module M00741, complete in this genome)
1. Propanoyl-CoA => (S)-Methylmalonyl-CoA. ATP + Propanoyl-CoA + HCO3- <=> ADP + Orthophosphate + (S)-Methylmalonyl-CoA (R01859, EC 6.4.1.3). Catalysed by acetyl-CoA/propionyl-CoA/long-chain acyl-CoA carboxylase, biotin carboxylase, biotin carboxyl carrier protein: I6J20_06805; propionyl-CoA/long-chain acyl-CoA carboxylase carboxyl transferase subunit: I6J20_06770; acyl-CoA carboxylase epsilon subunit: I6J20_06775.
2. (S)-Methylmalonyl-CoA <=> (R)-Methylmalonyl-CoA. (R)-Methylmalonyl-CoA <=> (S)-Methylmalonyl-CoA (R02765, EC 5.1.99.1). Catalysed by methylmalonyl-CoA/ethylmalonyl-CoA epimerase: mce (I6J20_04850).
3. (R)-Methylmalonyl-CoA <=> Succinyl-CoA (R00833, EC 5.4.99.2). Catalysed by methylmalonyl-CoA mutase: I6J20_03565, scpA (I6J20_03570).

Further reactions
Propanoyl phosphate <=> Propanoyl-CoA. Propanoyl-CoA + Orthophosphate <=> Propanoyl phosphate + CoA (R00921, EC 2.3.1.8). Catalysed by phosphate acetyltransferase: pta (I6J20_11545).
2-Oxobutanoate <=> Propanoyl-CoA. 2-Oxobutanoate + CoA <=> Propanoyl-CoA + Formate (R06987, EC 2.3.1.54). Catalysed by formate C-acetyltransferase: pflB (I6J20_03865).
Enzyme N6-(dihydrolipoyl)lysine => Enzyme N6-(lipoyl)lysine. Enzyme N6-(dihydrolipoyl)lysine + NAD+ <=> Enzyme N6-(lipoyl)lysine + NADH + H+ (R07618, EC 1.8.1.4). Catalysed by dihydrolipoyl dehydrogenase: lpdA (I6J20_07975).
Propanoate <=> Propanoyl phosphate. ATP + Propanoate <=> ADP + Propanoyl phosphate (R01353, EC 2.7.2.1). Catalysed by acetate kinase: I6J20_11550.
Propenoyl-CoA => Propanoyl-CoA. Propanoyl-CoA + NADP+ <=> Propenoyl-CoA + NADPH + H+ (R00919, EC 1.3.1.-). Catalysed by acrylyl-CoA reductase (NADPH): I6J20_00125.
beta-Alanine <=> 3-Oxopropanoate. beta-Alanine + 2-Oxoglutarate <=> 3-Oxopropanoate + L-Glutamate (R00908, EC 2.6.1.19). Catalysed by 4-aminobutyrate aminotransferase / (S)-3-amino-2-methylpropionate transaminase / 5-aminovalerate transaminase: gabT (I6J20_11640).
Acetyl-CoA => Malonyl-CoA. ATP + Acetyl-CoA + HCO3- <=> ADP + Orthophosphate + Malonyl-CoA (R00742, EC 6.4.1.2). Catalysed by acetyl-CoA/propionyl-CoA/long-chain acyl-CoA carboxylase, biotin carboxylase, biotin carboxyl carrier protein: I6J20_06805.
Malonyl-CoA <=> Acetyl-CoA. Malonyl-CoA + Pyruvate <=> Acetyl-CoA + Oxaloacetate (R00353, EC 2.1.3.1). Catalysed by methylmalonyl-CoA carboxyltransferase 5S subunit: I6J20_06315; methylmalonyl-CoA carboxyltransferase 12S subunit: I6J20_06305, I6J20_06310; methylmalonyl-CoA carboxyltransferase 1.3S subunit: I6J20_06300.
(S)-Methylmalonyl-CoA <=> Propanoyl-CoA. (S)-Methylmalonyl-CoA + Pyruvate <=> Propanoyl-CoA + Oxaloacetate (R00930, EC 2.1.3.1). Catalysed by methylmalonyl-CoA carboxyltransferase 5S subunit: I6J20_06315.
2-Hydroxybutanoic acid <=> 2-Oxobutanoate. 2-Hydroxybutanoic acid + NAD+ <=> 2-Oxobutanoate + NADH + H+ (R01000, EC 1.1.1.27). Catalysed by L-lactate dehydrogenase: I6J20_07905, I6J20_11890.

Modules complete in this genome
Propanoyl-CoA metabolism, propanoyl-CoA => succinyl-CoA (M00741)
